Gut microbiome atlas model msp_0130: Peptidoglycan biosynthesis
Organism: Candidatus Gastranaerophilales bacterium x14 (metagenomic species pangenome msp_0130)
9 reactions.
The model file names no subsystems; reactions are grouped by the subsystem or pathway that their identifiers have in BiGG, VMH, KEGG or MetaCyc, so a group may be only a fragment of its pathway.

1. UDP-N-acetylmuramoyl-L-alanyl-D-glutamyl-L-lysine:alanyl-D-alanine (rxn03140), EC 6.3.2.10
   ATP + Ala-Ala + UDP-N-acetylmuramoyl-L-alanyl-D-glutamyl-L-lysine => ADP + Phosphate + H+ + UDP-N-acetylmuramoyl-L-alanyl-D-glutamyl-L-lysyl-D-alanyl-D-alanine  (cytosol)

2. UDP-N-acetylmuramoyl-L-alanyl-D-glutamyl-L-lysine:alanyl-D-alanine (rxn03141), EC 6.3.2.10
   ATP + Ala-Ala + UDP-N-acetylmuramoyl-L-alanyl-gamma-D-glutamyl-L-lysine => ADP + Phosphate + H+ + UDPMurAc(oyl-L-Ala-D-gamma-Glu-L-Lys-D-Ala-D-Ala)  (cytosol)

3. UDPMurAc(oyl-L-Ala-D-gamma-Glu-L-Lys-D-Ala-D-Ala):undecaprenyl- (rxn03903), EC 2.7.8.13
   Undecaprenylphosphate + UDPMurAc(oyl-L-Ala-D-gamma-Glu-L-Lys-D-Ala-D-Ala) <=> UMP + MurAc(oyl-L-Ala-D-gamma-Glu-L-Lys-D-Ala-D-Ala)-diphospho- undecaprenol  (cytosol)

4. UDPMurAc(oyl-L-Ala-D-gamma-Glu-L-Lys-D-Ala-D-Ala):undecaprenyl- (rxn03904), EC 2.7.8.13
   Undecaprenylphosphate + UDP-N-acetylmuramoyl-L-alanyl-D-glutamyl-6-carboxy-L-lysyl-D-alanyl- D-alanine <=> UMP + Undecaprenyl-diphospho-N-acetylmuramoyl-L-alanyl-D-glutamyl-meso-2-6-diaminopimeloyl-D-alanyl-D-alanine  (cytosol)

5. UDP-N-acetylglucosamine-N-acetylmuramyl-(pentapeptide)pyrophosphoryl-undecaprenol N-acetylglucosamine transferase (rxn03408), EC 2.4.1.227
   UDP-N-acetylglucosamine + Undecaprenyl-diphospho-N-acetylmuramoyl-L-alanyl-D-glutamyl-meso-2-6-diaminopimeloyl-D-alanyl-D-alanine <=> UDP + Undecaprenyl-diphospho-N-acetylmuramoyl--N-acetylglucosamine-L-ala-D-glu-meso-2-6-diaminopimeloyl-D-ala-D-ala  (cytosol)

6. UDP-N-acetylglucosamine-N-acetylmuramyl-(pentapeptide)pyrophosphoryl-undecaprenol N-acetylglucosamine transferase (rxn03933), EC 2.4.1.227
   UDP-N-acetylglucosamine + MurAc(oyl-L-Ala-D-gamma-Glu-L-Lys-D-Ala-D-Ala)-diphospho- undecaprenol <=> UDP + Undecaprenyl-diphospho-N-acetylmuramoyl-(N-acetylglucosamine)-L-alanyl-gamma-D-glutamyl-L-lysyl-D-alanyl-D-alanine  (cytosol)

7. Undecaprenyl-diphospho-N-acetylmuramoyl-(N-acetylglucosamine)- (rxn03407), EC 6.3.1.2
   ATP + NH3 + Undecaprenyl-diphospho-N-acetylmuramoyl-(N-acetylglucosamine)-L-alanyl-gamma-D-glutamyl-L-lysyl-D-alanyl-D-alanine => ADP + Phosphate + H+ + Undecaprenyl-diphospho-N-acetylmuramoyl-(N-acetylglucosamine)-L-alanyl-D-isoglutaminyl-L-lysyl-D-alanyl-D-alanine  (cytosol)

8. ATP:undecaprenol phosphotransferase (rxn03900), EC 2.7.1.66
   ATP + Undecaprenol => ADP + Undecaprenylphosphate  (cytosol)

9. Undecaprenyl-diphosphate phosphohydrolase (rxn03901), EC 3.6.1.27
   H2O + Bactoprenyl diphosphate => Phosphate + H+ + Undecaprenylphosphate  (cytosol)